Citrate cycle (TCA cycle) - Fidelibacter multiformis
KEGG pathway fml00020
Organism: Fidelibacter multiformis (Prokaryotes > Bacteria > Fidelibacterota > Fidelibacter)
Projected from a reference pathway through KEGG orthologs, so not all of it need apply to this organism.
Only part of this genome's gene assignments is listed here.
Class: Metabolism > Carbohydrate metabolism

[Pyruvate oxidation, pyruvate => acetyl-CoA (module M00307, complete in this genome)]
(1) Pyruvate + Thiamin diphosphate => 2-(alpha-Hydroxyethyl)thiamine diphosphate. Pyruvate + Thiamin diphosphate <=> 2-(alpha-Hydroxyethyl)thiamine diphosphate + CO2 (R00014, EC 1.2.4.1). Catalysed by pyruvate dehydrogenase E1 component subunit alpha: pdhA (FMIA91_11010); pyruvate dehydrogenase E1 component subunit beta: FMIA91_11000.
(2) 2-(alpha-Hydroxyethyl)thiamine diphosphate + Enzyme N6-(lipoyl)lysine <=> [Dihydrolipoyllysine-residue acetyltransferase] S-acetyldihydrolipoyllysine + Thiamin diphosphate (R03270, EC 1.2.4.1). Catalysed by pyruvate dehydrogenase E1 component subunit alpha: pdhA; pyruvate dehydrogenase E1 component subunit beta: FMIA91_11000.
(3) [Dihydrolipoyllysine-residue acetyltransferase] S-acetyldihydrolipoyllysine <=> Acetyl-CoA + Enzyme N6-(dihydrolipoyl)lysine. Acetyl-CoA + Enzyme N6-(dihydrolipoyl)lysine <=> CoA + [Dihydrolipoyllysine-residue acetyltransferase] S-acetyldihydrolipoyllysine (R02569, EC 2.3.1.12). Catalysed by pyruvate dehydrogenase E2 component (dihydrolipoyllysine-residue acetyltransferase): FMIA91_10990.
  Alternative to steps 1-3: Pyruvate => Acetyl-CoA. Pyruvate + CoA + NAD+ <=> Acetyl-CoA + CO2 + NADH + H+ (R00209, EC 1.2.1.104). Catalysed by pyruvate dehydrogenase E1 component subunit alpha: pdhA; pyruvate dehydrogenase E1 component subunit beta: FMIA91_11000; dihydrolipoyl dehydrogenase: lpdA (FMIA91_10980); pyruvate dehydrogenase E2 component (dihydrolipoyllysine-residue acetyltransferase): FMIA91_10990. Alternatively: 2 Reduced ferredoxin + Acetyl-CoA + CO2 + 2 H+ <=> 2 Oxidized ferredoxin + Pyruvate + CoA (R01196, EC 1.2.7.1). Catalysed by pyruvate-ferredoxin/flavodoxin oxidoreductase: nifJ (FMIA91_10470). Alternatively: Pyruvate + CoA + Oxidized flavodoxin <=> Acetyl-CoA + CO2 + Reduced flavodoxin (R10866, EC 1.2.8.1). Catalysed by pyruvate-ferredoxin/flavodoxin oxidoreductase: nifJ.
(4) Enzyme N6-(dihydrolipoyl)lysine <=> Enzyme N6-(lipoyl)lysine. Enzyme N6-(dihydrolipoyl)lysine + NAD+ <=> Enzyme N6-(lipoyl)lysine + NADH + H+ (R07618, EC 1.8.1.4). Catalysed by dihydrolipoyl dehydrogenase: lpdA.

[Citrate cycle, second carbon oxidation, 2-oxoglutarate => oxaloacetate (module M00011, complete in this genome)]
(1) 2-Oxoglutarate + Enzyme N6-(lipoyl)lysine => [Dihydrolipoyllysine-residue succinyltransferase] S-succinyldihydrolipoyllysine. Reaction R00621 then R03316 or R01700.
(2) [Dihydrolipoyllysine-residue succinyltransferase] S-succinyldihydrolipoyllysine <=> Succinyl-CoA + Enzyme N6-(dihydrolipoyl)lysine. Reaction R02570.
(3) Enzyme N6-(dihydrolipoyl)lysine <=> Enzyme N6-(lipoyl)lysine. Reaction R07618 (lpdA), as in step 4 of module M00307.
(4) Succinyl-CoA <=> Succinate. ATP + Succinate + CoA <=> ADP + Orthophosphate + Succinyl-CoA (R00405, EC 6.2.1.5). Catalysed by succinyl-CoA synthetase alpha subunit: sucD (FMIA91_05070); succinyl-CoA synthetase beta subunit: sucC (FMIA91_05060).
(5) Succinate <=> Fumarate. Quinone + Succinate <=> Hydroquinone + Fumarate (R02164, EC 1.3.5.1). Catalysed by succinate dehydrogenase cytochrome b subunit: FMIA91_06470; succinate dehydrogenase membrane anchor subunit: sdhC (FMIA91_06460).
(6) Fumarate <=> (S)-Malate. Reaction R01082.
(7) (S)-Malate <=> Oxaloacetate. (S)-Malate + NAD+ <=> Oxaloacetate + NADH + H+ (R00342, EC 1.1.1.37). Catalysed by malate dehydrogenase: mdh (FMIA91_02680).

[Modules complete in this genome]
  Citrate cycle, second carbon oxidation, 2-oxoglutarate => oxaloacetate (M00011)
  Pyruvate oxidation, pyruvate => acetyl-CoA (M00307)
